L-serine biosynthesis I

Organism: Linum usitatissimum
Source: FlaxCyc enzyme list, placed on PMN pathways by enzyme name (computationally predicted pathway/genome database)

Reactions in order:
1. 3-phospho-D-glycerate + NAD+ <=> H+ + 3-phosphooxypyruvate + NADH (EC 1.1.1.95; PGLYCDEHYDROG-RXN)
   enzyme: D-3-phosphoglycerate dehydrogenase, encoded by LUS10037333.G, LUS10037334.G, LUS10014096.G, LUS10027868.G, LUS10035758.G, LUS10019818.G, LUS10009456.G
2. L-glutamate + 3-phosphooxypyruvate <=> O-phospho-L-serine + 2-oxoglutarate (EC 2.6.1.52; PSERTRANSAM-RXN)
   enzyme: 3-phosphoserine aminotransferase, encoded by LUS10005333.G, LUS10039587.G
3. O-phospho-L-serine + H2O => L-serine + phosphate (EC 3.1.3.3; RXN0-5114; location: periplasm (sensu Gram-negative Bacteria), cytosol)
   no enzyme is linked to this step in the database

Genes (9): LUS10037333.G, LUS10037334.G, LUS10014096.G, LUS10027868.G, LUS10035758.G, LUS10019818.G, LUS10009456.G, LUS10005333.G, LUS10039587.G

Identifier: SERSYN-PWY
Pathway class: L-serine Biosynthesis
Linked pathways: 3-phospho-D-glycerate -> glycolysis I (from glucose 6-phosphate); L-serine -> L-tryptophan biosynthesis -> glycine biosynthesis I -> L-cysteine biosynthesis I; 3-phospho-D-glycerate -> Glycolysis
Evidence in the reference record: experimental

Summary (from the reference record of this pathway):
Serine biosynthesis in plants proceeds by two pathways, the so called phosphorylated pathway and the glycolate pathway. In the phosphorylated pathway (depicted here), serine is derived from 3-phosphoglycerate, an intermediate of glycolysis. This pathway also operates in bacteria, yeast, and animals. In the glycolate pathway, which is part of photorespiration (photorespiration), serine is derived from glycolate via glycine. The glycolate pathway dominates in the photosynthetic tissues. Most of the serine produced in this pathway continues with the photorespiration pathway and is returned to Calvin cycle via hydroxypyruvate and glycerate. The phosphorylated pathway is thought to contribute to serine biosynthesis in the dark and in non-photosynthetic tissues. Genes of the phosphorylated pathway are upregulated by high salinity, flood and cold. It indicates that the phosphorylated pathway is also important in supplying serine under environmental stresses.
